Heparan sulfate biosynthesis in Orchesella cincta

Class: Glycan metabolism. Proteins placed by automatic annotation (unreviewed entries).

Member: protein xylosyltransferase (EC 2.4.2.26). Genes: Ocin01_08201 (A0A1D2MZK8)
  L-seryl-[protein] + UDP-alpha-D-xylose = 3-O-(beta-D-xylosyl)-L-seryl-[protein] + UDP + H(+) [RHEA:50192]
Other members. Genes: Ocin01_13747 (A0A1D2MJF5)
